# Protein modification > glycosylation > N-linked glycosylation > dolichol-phosphate-linked oligosaccharide precursor assembly > ALG13-ALG14 UDP-N-acetylglucosamine transferase heterodimer > catalytic component ALG13

Organism: Marchantia polymorpha
Source: MapMan bin assignment (MapMan store resource 538)

Genes assigned to this bin (1):
- mapoly0013s0083

Identifier: 18.1.1.4.2.1
Parent bin: Protein modification > glycosylation > N-linked glycosylation > dolichol-phosphate-linked oligosaccharide precursor assembly > ALG13-ALG14 UDP-N-acetylglucosamine transferase heterodimer
